Organism: Pseudoroseicyclus aestuarii. Proteins placed by automatic annotation (unreviewed entries).

Sub-pathway: XMP from IMP
Step 1 of 1: IMP dehydrogenase (EC 1.1.1.205). Genes: guaB (DFP88_101912, A0A318SY27)
  IMP + NAD(+) + H2O = XMP + NADH + H(+) [RHEA:11708]

Pathway: XMP biosynthesis via de novo pathway (purine metabolism) in Pseudoroseicyclus aestuarii.
